Arginine and proline metabolism in Intestinimonas butyriciproducens ERR1022450
Subsystem of AGORA2 Intestinimonas butyriciproducens ERR1022450, a genome-scale metabolic model of Intestinimonas butyriciproducens ERR1022450, version 2.01. It holds 12 reactions and 16 genes.
Reactions are grouped by the subsystem they have in other AGORA2 strains.

1. 5-deoxyadenosine nuclosidase
   5-Deoxyadenosine + H2O -> 5-deoxyribose + Adenine  (cytoplasm)

2. acetylornithine transaminase, EC 2.6.1.11
   N(2)-acetyl-L-ornithine + 2-Oxoglutarate <-> 2-acetamido-5-oxopentanoate + L-glutamate  (cytoplasm)
   Genes: ERR1022450.contigs.RAST.CDS.3828
   MetaNetX MNXR30610

3. glutamate 5-kinase, EC 2.7.2.11
   ATP + L-glutamate -> ADP + L-Glutamate 5-phosphate  (cytoplasm)
   Genes: ERR1022450.contigs.RAST.CDS.1130
   MetaNetX MNXR32778

4. Glutamate-5-semialdehyde dehydrogenase, reversible, EC 1.2.1.41
   L-Glutamate 5-phosphate + H+ + NADPH <-> L-Glutamate 5-semialdehyde + NADP+ + phosphate  (cytoplasm)
   Genes: ERR1022450.contigs.RAST.CDS.1131
   MetaNetX MNXR2454

5. ornithine transacetylase, EC 2.3.1.35
   N(2)-acetyl-L-ornithine + L-glutamate <-> N-acetyl-L-glutamate(2-) + Ornithine  (cytoplasm)
   Genes: ERR1022450.contigs.RAST.CDS.3830
   MetaNetX MNXR32051

6. acetylglutamate kinase, EC 2.7.2.8
   N-acetyl-L-glutamate(2-) + ATP -> N-acetyl-L-gamma-glutamyl phosphate(3-) + ADP  (cytoplasm)
   Genes: ERR1022450.contigs.RAST.CDS.3829
   MetaNetX MNXR382

7. Carbamate kinase
   ATP + CO2 + Ammonium -> ADP + Carbamoyl phosphate + 2 H+  (cytoplasm)
   Genes: ERR1022450.contigs.RAST.CDS.340 or ERR1022450.contigs.RAST.CDS.45

8. L-Erythro-4-Hydroxyglutamate:2-Oxoglutarate Aminotransferase, EC 2.6.1.1
   2-Oxoglutarate + erythro-4-hydroxy-L-glutamate(1-) -> 4-hydroxy-2-oxoglutarate(2-) + L-glutamate  (cytoplasm)
   Genes: ERR1022450.contigs.RAST.CDS.1896 or ERR1022450.contigs.RAST.CDS.445 or ERR1022450.contigs.RAST.CDS.2976 or ERR1022450.contigs.RAST.CDS.3708 or ERR1022450.contigs.RAST.CDS.2942
   MetaNetX MNXR33771

9. 2-dehydro-3-deoxy-phosphogluconate aldolase, EC 4.1.2.14
   4-hydroxy-2-oxoglutarate(2-) <-> glyoxylate + Pyruvate  (cytoplasm)
   Genes: (ERR1022450.contigs.RAST.CDS.2313 or ERR1022450.contigs.RAST.CDS.3075) and (ERR1022450.contigs.RAST.CDS.2313 or ERR1022450.contigs.RAST.CDS.3075)
   MetaNetX MNXR1487

10. 5-Methylthioribose-1-Phosphate Isomerase, EC 5.3.1.23
   5-Methylthio-5-deoxy-D-ribose 1-phosphate <-> 5-Methylthio-5-deoxy-D-ribulose 1-phosphate  (cytoplasm)
   Genes: ERR1022450.contigs.RAST.CDS.3669
   Rhea 19992; KEGG R04420; MetaNetX MNXR101759

11. L-ProlineNADP+ 5-oxidoreductase, EC 1.5.1.2
   NADP+ + L-proline <-> 1-Pyrroline-5-carboxylate + 2 H+ + NADPH  (cytoplasm)
   Genes: ERR1022450.contigs.RAST.CDS.3558
   MetaNetX MNXR7299

12. L-ProlineNAD+ 5-Oxidoreductase, EC 1.5.1.2, 1.5.99.8
   NAD+ + L-proline -> 1-Pyrroline-5-carboxylate + 2 H+ + NADH  (cytoplasm)
   Genes: ERR1022450.contigs.RAST.CDS.3558
   Rhea 14108; KEGG R01248; MetaNetX MNXR102303

Genes: ERR1022450.contigs.RAST.CDS.3829, ERR1022450.contigs.RAST.CDS.3828, ERR1022450.contigs.RAST.CDS.340, ERR1022450.contigs.RAST.CDS.45, ERR1022450.contigs.RAST.CDS.2313, ERR1022450.contigs.RAST.CDS.3075, ERR1022450.contigs.RAST.CDS.1896, ERR1022450.contigs.RAST.CDS.445, ERR1022450.contigs.RAST.CDS.2976, ERR1022450.contigs.RAST.CDS.3708, ERR1022450.contigs.RAST.CDS.2942, ERR1022450.contigs.RAST.CDS.1131, ERR1022450.contigs.RAST.CDS.1130, ERR1022450.contigs.RAST.CDS.3669, ERR1022450.contigs.RAST.CDS.3830, ERR1022450.contigs.RAST.CDS.3558